Styrene degradation - Nodularia sphaerocarpa
KEGG pathway nsph00643
Organism: Nodularia sphaerocarpa (Prokaryotes > Bacteria > Cyanobacteriota > Nodularia)
The steps and any description are KEGG's general ones. This genome's genes are matched to them by orthology.
Class: Metabolism > Xenobiotics biodegradation and metabolism

## Reactions
Acrylamide => Acrylic acid. Acrylic acid + Ammonia <=> Acrylamide + H2O (R05551, EC 3.5.1.4). Catalysed by amidase: amiB2 (BDGGKGIB_03550).
2-Phenylacetamide => Phenylacetic acid. 2-Phenylacetamide + H2O <=> Phenylacetic acid + Ammonia (R02540, EC 3.5.1.4). Catalysed by amidase: amiB2.
